# External stimuli response > symbiont > solute transport > lipid transporter (STR)

Organism: Zea mays
Source: MapMan bin assignment (PLAZA 5.0)

Genes assigned to this bin (1):
- LOC100191425 (uncharacterized LOC100191425)

Identifier: 26.10.4.1
Parent bin: External stimuli response > symbiont > solute transport
